Propanoate degradation in SAR86 cluster bacterium SAR86E

Class: Organic acid metabolism. Proteins placed by automatic annotation (unreviewed entries).

Member: aconitate hydratase (EC 4.2.1.3); 2-methylcitrate dehydratase (EC 4.2.1.79). Genes: prpD (B273_0533, K6G4S4)
  citrate = D-threo-isocitrate [RHEA:10336]
  (2S,3S)-2-methylcitrate = 2-methyl-cis-aconitate + H2O [RHEA:17725]
Member: aconitate hydratase (EC 4.2.1.3); 2-methylisocitrate dehydratase (EC 4.2.1.99). Genes: acnB (B273_0516, K6GGQ9)
  citrate = D-threo-isocitrate [RHEA:10336]
  (2S,3R)-3-hydroxybutane-1,2,3-tricarboxylate = 2-methyl-cis-aconitate + H2O [RHEA:17941]
Member: methylisocitrate lyase (EC 4.1.3.30). Genes: prpB (B273_0535, K6GGI3)
  (2S,3R)-3-hydroxybutane-1,2,3-tricarboxylate = pyruvate + succinate [RHEA:16809]
